MapMan bin: Protein translocation > nucleus > nucleocytoplasmic transport > nuclear pore complex (NPC) > outer ring > scaffold nucleoporin (NUP75/85)
Species: Populus trichocarpa
Database: MapMan bin assignment (PLAZA 5.0)
Identifier: 23.5.1.1.1.5
Parent bin: Protein translocation > nucleus > nucleocytoplasmic transport > nuclear pore complex (NPC) > outer ring

Genes assigned to this bin (1):
- LOC7476700 (nuclear pore complex protein NUP85)
